Histidine biosynthesis in Conexivisphaera calida NAS-02

Genome GCF_013340765.1 (Nitrososphaerota); 10 of 11 orthologous groups present.

- PrsA, Phosphoribosylpyrophosphate synthetase (COG0462; EC 2.7.6.1): NAS2_RS00625 (WP_174447867.1, 250 aa), NAS2_RS05675 (WP_174448749.1, 300 aa)
  D-ribose 5-phosphate + ATP = 5-phospho-alpha-D-ribose 1-diphosphate + AMP + H(+)
- HisG, ATP phosphoribosyltransferase (COG0040; EC 2.4.2.17): NAS2_RS06055 (WP_232085464.1, 290 aa)
  1-(5-phospho-beta-D-ribosyl)-ATP + diphosphate = 5-phospho-alpha-D-ribose 1-diphosphate + ATP
- HisI2, Phosphoribosyl-ATP pyrophosphohydrolase (COG0140; EC 3.6.1.31): NAS2_RS06070 (WP_174448819.1, 107 aa)
  1-(5-phospho-beta-D-ribosyl)-ATP + H2O = 1-(5-phospho-beta-D-ribosyl)-5'-AMP + diphosphate + H(+)
- HisI1, Phosphoribosyl-AMP cyclohydrolase (COG0139; EC 3.5.4.19): NAS2_RS08335 (WP_232085465.1, 269 aa)
  1-(5-phospho-beta-D-ribosyl)-5'-AMP + H2O = 1-(5-phospho-beta-D-ribosyl)-5-[(5-phospho-beta-D-ribosylamino)methylideneamino]imidazole-4-carboxamide
- HisA, Phosphoribosylformimino-5-aminoimidazole carboxamide ribonucleotide (ProFAR) isomerase (COG0106; EC 5.3.1.16): NAS2_RS06060 (WP_174448817.1, 237 aa)
  1-(5-phospho-beta-D-ribosyl)-5-[(5-phospho-beta-D-ribosylamino)methylideneamino]imidazole-4-carboxamide = 5-[(5-phospho-1-deoxy-D-ribulos-1-ylimino)methylamino]-1-(5-phospho-beta-D-ribosyl)imidazole-4-carboxamide
- HisF, Imidazole glycerol-phosphate, synthase subunit (COG0107; EC 4.3.2.10): NAS2_RS06065 (WP_174448818.1, 251 aa)
  5-[(5-phospho-1-deoxy-D-ribulos-1-ylimino)methylamino]-1-(5-phospho-beta-D-ribosyl)imidazole-4-carboxamide + L-glutamine = D-erythro-1-(imidazol-4-yl)glycerol 3-phosphate + 5-amino-1-(5-phospho-beta-D-ribosyl)imidazole-4-carboxamide + L-glutamate + H(+)
- HisH, Imidazole glycerol-phosphate synthase, glutamine amidotransferase subunit (COG0118; EC 4.3.2.10): NAS2_RS06075 (WP_174448820.1, 206 aa)
  5-[(5-phospho-1-deoxy-D-ribulos-1-ylimino)methylamino]-1-(5-phospho-beta-D-ribosyl)imidazole-4-carboxamide + L-glutamine = D-erythro-1-(imidazol-4-yl)glycerol 3-phosphate + 5-amino-1-(5-phospho-beta-D-ribosyl)imidazole-4-carboxamide + L-glutamate + H(+)
- HisB2, Imidazole glycerol-phosphate dehydratase (COG0131; EC 4.2.1.19): NAS2_RS02865 (WP_174448245.1, 212 aa)
  D-erythro-1-(imidazol-4-yl)glycerol 3-phosphate = 3-(imidazol-4-yl)-2-oxopropyl phosphate + H2O
- HisB1/GmhB, Histidinol phosphatase, HAD superfamily (COG0241; EC 3.1.3.15): NAS2_RS06950 (WP_174448976.1, 185 aa)
  L-histidinol phosphate + H2O = L-histidinol + phosphate
- HisD, Histidinol dehydrogenase (COG0141; EC 1.1.1.23): NAS2_RS05600 (WP_174448735.1, 446 aa)
  L-histidinol + 2 NAD(+) + H2O = L-histidine + 2 NADH + 3 H(+)
Not found in this genome: HIS2 (COG1387)
